Gut microbiome atlas model msp_1037: genome-scale metabolic model of unclassified Clostridiales 2 (metagenomic species pangenome msp_1037)
An automatically built model of a metagenomic species pangenome from the Human Gut Microbiome Atlas. It has no gene rules.

The model has 2189 reactions, 2085 metabolites and 0 genes. Metabolites by compartment: cytosol 1917, boundary 164, extracellular 3, extracellularC 1.
The model file names no subsystems; reactions are grouped by the subsystem or pathway that their identifiers have in BiGG, VMH, KEGG or MetaCyc, so a group may be only a fragment of its pathway.

Subsystems (reactions, genes):
- Reactions with no subsystem: 638, 0
- Transport: 177, 0
- Exchange and demand reactions: 154, 0
- Purine metabolism: 78, 0
- Pyrimidine metabolism: 55, 0
- Fatty acid biosynthesis: 48, 0
- Porphyrin and chlorophyll metabolism: 36, 0
- Cysteine and methionine metabolism: 36, 0
- Amino sugar and nucleotide sugar metabolism: 31, 0
- Galactose metabolism: 30, 0
- Pentose and glucuronate interconversions: 28, 0
- Glycine, serine and threonine metabolism: 26, 0
- Arginine and proline metabolism: 24, 0
- Pentose phosphate pathway: 24, 0
- Fructose and mannose metabolism: 23, 0
- Glycolysis / Gluconeogenesis: 22, 0
- Starch and sucrose metabolism: 22, 0
- Phenylalanine, tyrosine and tryptophan biosynthesis: 22, 0
- Nicotinate and nicotinamide metabolism: 21, 0
- Lysine biosynthesis: 20, 0
- Aminoacyl-tRNA biosynthesis: 18, 0
- Alanine, aspartate and glutamate metabolism: 17, 0
- Ubiquinone and other terpenoid-quinone biosynthesis: 17, 0
- Terpenoid backbone biosynthesis: 17, 0
- Glyoxylate and dicarboxylate metabolism: 16, 0
- Glycerophospholipid metabolism: 16, 0
- Phenylalanine metabolism: 15, 0
- Fatty acid elongation: 15, 0
- Pantothenate and CoA biosynthesis: 14, 0
- Glycerolipid metabolism: 14, 0
- One carbon pool by folate: 14, 0
- Tyrosine metabolism: 14, 0
- Pyruvate metabolism: 13, 0
- Folate biosynthesis: 13, 0
- Valine, leucine and isoleucine biosynthesis: 13, 0
- Histidine metabolism: 13, 0
- Valine, leucine and isoleucine degradation: 13, 0
- Peptidoglycan biosynthesis: 13, 0
- Benzoate degradation: 12, 0
- Citrate cycle (TCA cycle): 12, 0
- Butanoate metabolism: 12, 0
- Fatty Acid Degradation: 11, 0
- Propanoate metabolism: 11, 0
- Thiamine metabolism: 11, 0
- Lipopolysaccharide biosynthesis: 11, 0
- Biosynthesis of unsaturated fatty acids: 11, 0
- Drug metabolism - other enzymes: 11, 0
- Methane metabolism: 10, 0
- Steroid hormone biosynthesis: 10, 0
- Chlorocyclohexane and chlorobenzene degradation: 10, 0
- Riboflavin metabolism: 9, 0
- Vitamin B6 metabolism: 9, 0
- Tryptophan metabolism: 9, 0
- Nitrogen metabolism: 8, 0
- Lysine degradation: 8, 0
- Cyanoamino acid metabolism: 8, 0
- Primary bile acid biosynthesis: 8, 0
- Glutathione metabolism: 7, 0
- Streptomycin biosynthesis: 7, 0
- beta-Alanine metabolism: 7, 0
- Sphingolipid metabolism: 7, 0
- Chloroalkane and chloroalkene degradation: 7, 0
- Ascorbate and aldarate metabolism: 6, 0
- Sulfur metabolism: 5, 0
- Biotin metabolism: 5, 0
- Inositol phosphate metabolism: 5, 0
- Aminobenzoate degradation: 5, 0
- Selenocompound metabolism: 5, 0
- Drug metabolism - cytochrome P450: 5, 0
- Taurine and hypotaurine metabolism: 4, 0
- D-Glutamine and D-glutamate metabolism: 4, 0
- Carbon fixation in photosynthetic organisms: 4, 0
- Retinol metabolism: 4, 0
- D-Alanine metabolism: 3, 0
- Polycyclic aromatic hydrocarbon degradation: 3, 0
- Caprolactam degradation: 3, 0
- Polyketide sugar unit biosynthesis: 3, 0
- D-Arginine and D-ornithine metabolism: 3, 0
- Styrene degradation: 3, 0
- Limonene and pinene degradation: 3, 0
- Ether lipid metabolism: 3, 0
- Lipoic acid metabolism: 3, 0
- alpha-Linolenic acid metabolism: 3, 0
- Nitrotoluene degradation: 3, 0
- phytyl diphosphate biosynthesis: 3, 0
- Synthesis and degradation of ketone bodies: 2, 0
- L-idonate degradation: 2, 0
- C5-Branched dibasic acid metabolism: 2, 0
- Penicillin and cephalosporin biosynthesis: 2, 0
- Tropane, piperidine and pyridine alkaloid biosynthesis: 2, 0
- enterobacterial common antigen biosynthesis: 2, 0
- Phenylpropanoid biosynthesis: 2, 0
- Butirosin and neomycin biosynthesis: 2, 0
- Naphthalene degradation: 2, 0
- Metabolism of xenobiotics by cytochrome P450: 2, 0
- Arachidonic acid metabolism: 2, 0
- adenosylcobalamin biosynthesis II (aerobic): 2, 0
- tetrahydropteridine recycling: 2, 0
- Brassinosteroid biosynthesis: 2, 0
- Fluorobenzoate degradation: 2, 0
- superpathway of fatty acid biosynthesis II (plant): 2, 0
- (aminomethyl)phosphonate degradation: 1, 0
- pyruvate fermentation to acetate and lactate I: 1, 0
- superoxide radicals degradation: 1, 0
- glucose and glucose-1-phosphate degradation: 1, 0
- Carbon fixation pathways in prokaryotes: 1, 0
- superpathway of chorismate metabolism: 1, 0
- S-methyl-5-thio-alpha-D-ribose 1-phosphate degradation II: 1, 0
- guaiacol biosynthesis: 1, 0
- pentose phosphate pathway (oxidative branch) I: 1, 0
- sorbitol biosynthesis II: 1, 0
- glycerol degradation V: 1, 0
- choline-O-sulfate degradation: 1, 0
- Toluene degradation: 1, 0
- Steroid degradation: 1, 0
- Biosynthesis of siderophore group nonribosomal peptides: 1, 0
- superpathway of (Kdo)2-lipid A biosynthesis: 1, 0
- succinoglycan biosynthesis: 1, 0
- D-arabinose degradation II: 1, 0
- sedoheptulose bisphosphate bypass: 1, 0
- D-galacturonate degradation II: 1, 0
- L-lysine biosynthesis I: 1, 0
- L-carnitine degradation II: 1, 0
- itaconate degradation: 1, 0
- Phosphonate and phosphinate metabolism: 1, 0
- cyclic 2,3-bisphosphoglycerate biosynthesis: 1, 0
- Furfural degradation: 1, 0
- methylglyoxal degradation VI: 1, 0
- L-cysteine degradation III: 1, 0
- L-asparagine degradation III (mammalian): 1, 0
- superpathway of seleno-compound metabolism: 1, 0
- lactose degradation II: 1, 0
- N-methyl-Δ1-pyrrolinium cation biosynthesis: 1, 0
- Dioxin degradation: 1, 0
- poly(ribitol phosphate) wall teichoic acid biosynthesis I (B. subtilis): 1, 0
- acetyl-CoA fermentation to butanoate II: 1, 0
- unsaturated, even numbered fatty acid beta-oxidation: 1, 0
- Xylene degradation: 1, 0
- Isoflavonoid biosynthesis: 1, 0
- Biosynthesis of ansamycins: 1, 0
- Biosynthesis of vancomycin group antibiotics: 1, 0
- Carotenoid biosynthesis: 1, 0
- colanic acid building blocks biosynthesis: 1, 0
- long-chain fatty acid activation: 1, 0
- N-Glycan biosynthesis: 1, 0
- Salmonella enterica serotype O:4 O antigen biosynthesis (group B1): 1, 0
- Glycosphingolipid biosynthesis - ganglio series: 1, 0
- arsenate detoxification I (glutaredoxin): 1, 0
- UREA CYCLE: 1, 0
- vancomycin resistance I: 1, 0
- Geraniol degradation: 1, 0
- superpathway of cytosolic glycolysis (plants), pyruvate dehydrogenase and TCA cycle: 1, 0
- palmitate biosynthesis I (animals and fungi): 1, 0
- superpathway of branched chain amino acid biosynthesis: 1, 0
- spermine and spermidine degradation I: 1, 0
- superpathway of phospholipid biosynthesis I (bacteria): 1, 0
- fructoselysine and psicoselysine degradation: 1, 0
- Flavone and flavonol biosynthesis: 1, 0
- sulfide oxidation III (persulfide dioxygenase): 1, 0
- Tetracycline biosynthesis: 1, 0
- ketogluconate metabolism: 1, 0
- Glucosinolate biosynthesis: 1, 0
- ATP biosynthesis: 1, 0
- L-leucine degradation I: 1, 0

Biomass reaction Biomass_Bacteria: 54.613 H2O + 59.98 ATP + 0.001787 NAD + 4.5e-05 NADH + 0.000335 NADPH + 0.000112 NADP + 0.000168 CoA + 0.01128 NH3 + 0.000223 FAD + 0.000223 Pyridoxal phosphate + 0.000223 S-Adenosyl-L-methionine + 0.000279 Acetyl-CoA + 0.2557 L-Glutamate + 0.000223 Heme + 0.003008 Mn2+ + 0.5953 Glycine + 0.003008 Zn2+ + 0.4991 L-Alanine + 0.2091 GTP + 0.3334 L-Lysine + 0.2342 L-Aspartate + 0.000223 GSH + 0.00376 Sulfate + 0.2874 L-Arginine + 0.1298 CTP + 0.2557 L-Glutamine + 0.2097 L-Serine + 0.000223 TPP + 0.003008 Cu2+ + 0.1493 L-Methionine + 0.1401 UTP + 0.004512 Ca2+ + 0.05523 L-Tryptophan + 0.18 L-Phenylalanine + 0.134 L-Tyrosine + 3.1e-05 Malonyl-CoA + 9.8e-05 Succinyl-CoA + 0.08899 L-Cysteine + 0.000223 Tetrahydrofolate + 0.004512 Cl- + 0.4378 L-Leucine + 0.02481 dATP + 0.03327 Putrescine + 0.0921 L-Histidine + 0.000223 5-10-Methylenetetrahydrofolate + 0.2148 L-Proline + 0.2342 L-Asparagine + 0.003008 Co2+ + 0.4119 L-Valine + 0.2465 L-Threonine + 0.000223 10-Formyltetrahydrofolate + 0.000223 Chorismate + 0.000223 Riboflavin + 0.02561 dGTP + 0.007519 Mg + 0.006744 Spermidine + 0.2823 L-Isoleucine + 0.000223 5-Methyltetrahydrofolate + 0.02561 dCTP + 0.02481 TTP + 0.000223 Siroheme + 5.5e-05 Bactoprenyl diphosphate + 0.006767 Fe2+ + 0.006767 fe3 + 0.001345 two linked disacharide tripeptide murein units (uncrosslinked, middle of chain) + 0.000605 two disacharide linked murein units, tripeptide crosslinked tetrapeptide (A2pm->D-ala) (middle of chain) + 0.005381 two linked disacharide tetrapeptide murein units (uncrosslinked, middle of chain) + 0.005448 two disacharide linked murein units, tetrapeptide corsslinked tetrapeptide (A2pm->D-ala) (middle of chain) + 0.000673 three disacharide linked murein units (tetrapeptide crosslinked tetrapeptide (A2pm->D-ala) & tetrapeptide corsslinked tetrapeptide (A2pm->D-ala)) (middle of chain) => 59.81 ADP + 58.8062 Phosphate + 0.7498 PPi + 59.81 H+ + Biomass